A KEGG organism pathway
Organism: Hemicordylus capensis (graceful crag lizard) (Eukaryotes > Animals > Reptiles > Squamata)
The steps and any description are KEGG's general ones. This genome's genes are matched to them by orthology.

Genes
DAG1 (128343201): dystroglycan 1 [K06265]
TFRC (128350885): transferrin receptor protein 1 isoform X1 [K06503]
LAMP2 (128335537): lysosome-associated membrane glycoprotein 2 isoform X1 [K06528]
LAMP1 (128349893): lysosome-associated membrane glycoprotein 1 [K06528]
128342385: hepatic lectin-like [K06563]
128345832: hepatic lectin-like [K06563]
128345848: hepatic lectin-like isoform X1 [K06563]
128348097: LOW QUALITY PROTEIN: CD209 antigen-like protein D [K06563]
128348109: hepatic lectin-like [K06563]
NRP2 (128338754): neuropilin-2 isoform X1 [K06819]
MYH9 (128326516): myosin-9 [K10352]
128329978: myosin-10-like isoform X1 [K10352]
MYH11 (128336512): myosin-11 isoform X1 [K10352]
MYH10 (128342978): myosin-10 isoform X1 [K10352]
PCDH1 (128322965): protocadherin delta 1 [K16498]
PCDH7 (128326338): protocadherin delta 1 [K16498]
PCDH11X (128335439): protocadherin delta 1 [K16498]
PCDH9 (128351354): protocadherin delta 1 [K16498]
PCDH20 (128351865): protocadherin delta 1 [K16498]

The pathway described above: Virion - Lassa virus and SFTS virus - Hemicordylus capensis (graceful crag lizard)
KEGG pathway hcg03273
Class: Genetic Information Processing > Information processing in viruses
